One subsystem of EMBL GEMs Actinomyces radicidentis CCUG 36733, a genome-scale metabolic model of Actinomyces radicidentis CCUG 36733: 34 reactions and 13 genes.
The model file names no subsystems; reactions are grouped by the subsystem or pathway that their identifiers have in BiGG, VMH, KEGG or MetaCyc, so a group may be only a fragment of its pathway.

- H+ [cytosol] + 2 Chloride [periplasm] → 2 Chloride [cytosol] + H+ [periplasm]. Chloride transport out via proton antiport (2:1) (periplasm), encoded by WP_067943853.1 or WP_084355504.1.
- Hydrogen sulfide + 2 O2 → 2 H+ + Sulfate in the cytosol. Hydrogen sulfide oxidation, no gene assigned.
- ATP [cytosol] + H2O [cytosol] + Hg2+ [cytosol] → ADP [cytosol] + H+ [cytosol] + Phosphate [cytosol] + Hg2+ [periplasm]. Mercury (Hg+2) ABC transporter (periplasm), encoded by WP_067940532.1.
- Hg2+ [cytosol] + H+ [periplasm] → H+ [cytosol] + Hg2+ [periplasm]. Mercury (Hg+2) transport out via proton antiport (periplasm), encoded by WP_067941618.1.
- Mn2+ [cytosol] + H+ [periplasm] → H+ [cytosol] + Mn2+ [periplasm]. Manganese (Mn+2) transport out via proton antiport (periplasm), encoded by WP_067941618.1 or WP_067942322.1.
- Sodium [cytosol] + 2 H+ [periplasm] → 2 H+ [cytosol] + Sodium [periplasm]. Sodium proton antiporter (H:NA is 2) (periplasm), encoded by WP_067943558.1.
- Ammonium [periplasm] ⇌ Ammonium [cytosol]. Ammonia reversible transport (periplasm), spontaneous (no gene).
- Nitric oxide [periplasm] ⇌ Nitric oxide [cytosol]. NO transport (diffusion), spontaneous (no gene).
- O2 [periplasm] ⇌ O2 [cytosol]. O2 transport via diffusion (periplasm), spontaneous (no gene).
- H+ [periplasm] + Phosphate [periplasm] ⇌ H+ [cytosol] + Phosphate [cytosol]. Phosphate reversible transport via symport (periplasm), encoded by WP_067941841.1.
- ATP [cytosol] + H2O [cytosol] + Salmochelin-S4-Fe-III [periplasm] → ADP [cytosol] + H+ [cytosol] + Phosphate [cytosol] + Salmochelin-S4-Fe-III [cytosol]. Salmochelin S4 Fe III transport via ABC system periplasm, no gene assigned.
- Reduced FMN + 2 Salmochelin-S4-Fe-III → 2 Fe2+ + FMN + 2 H+ + 2 Salmochelin-S4 in the cytosol. Salmochelin S4 Fe III reduction Fe III unloading, no gene assigned.
- Fe2+ [cytosol] + H+ [periplasm] → H+ [cytosol] + Fe2+ [periplasm]. Iron (Fe+2) transport out via proton antiport (periplasm), encoded by WP_067941618.1.
- Fe2+ [periplasm] + H+ [periplasm] → Fe2+ [cytosol] + H+ [cytosol]. Iron (II) transport in via proton symport (periplasm), encoded by WP_084355253.1.
- 4 Fe2+ + 4 H+ + O2 → 4 Fe3+ + 2 H2O in the periplasm. Ferroxidase (EC 1.16.3.1), no gene assigned.
- H+ [periplasm] + Salmochelin-S4 [periplasm] → H+ [cytosol] + Salmochelin-S4 [extracellular space]. Salmochelin S4 transport secretion periplasm, no gene assigned.
- ATP [cytosol] + Cadmium [cytosol] + H2O [cytosol] → ADP [cytosol] + H+ [cytosol] + Phosphate [cytosol] + Cadmium [periplasm]. Cadmium (Cd+2) ABC transporter (periplasm) (EC 3.6.3.46), encoded by WP_067940532.1.
- Cadmium [periplasm] → Cadmium [cytosol]. Cadmium (+2) transport in via permease (no H+), no gene assigned.
- Cadmium [cytosol] + H+ [periplasm] → H+ [cytosol] + Cadmium [periplasm]. Cadmium (Cd+2) transport out via proton antiport (periplasm), encoded by WP_067941618.1 or WP_067942322.1.
- ATP [cytosol] + Co2+ [cytosol] + H2O [cytosol] → ADP [cytosol] + H+ [cytosol] + Phosphate [cytosol] + Co2+ [periplasm]. Cobalt (Co+2) ABC transporter (periplasm), encoded by WP_067940532.1.
- ATP [cytosol] + H2O [cytosol] + Co2+ [periplasm] → ADP [cytosol] + Co2+ [cytosol] + H+ [cytosol] + Phosphate [cytosol]. Cobalt II transport via ABC system periplasm I, no gene assigned.
- Co2+ [cytosol] + H+ [periplasm] → H+ [cytosol] + Co2+ [periplasm]. Cobalt (Co+2) transport out via proton antiport (periplasm), encoded by WP_067941618.1 or WP_067942322.1.
- ATP [cytosol] + Cu2+ [cytosol] + H2O [cytosol] → ADP [cytosol] + H+ [cytosol] + Phosphate [cytosol] + Cu2+ [periplasm]. Copper (Cu+2) ABC transporter (periplasm) (EC 3.6.3.4), encoded by WP_067940532.1.
- Cu2+ [periplasm] → Cu2+ [cytosol]. Copper transport in via permease (no H+), no gene assigned.
- H+ [periplasm] + Potassium [periplasm] → H+ [cytosol] + Potassium [cytosol]. Potassium transport in via proton symport (periplasm), encoded by WP_067943343.1.
- Potassium [cytosol] + H+ [periplasm] → H+ [cytosol] + Potassium [periplasm]. Potassium transport out via proton antiport (periplasm), encoded by WP_067943012.1 or WP_084355512.1.
- ATP [cytosol] + H2O [cytosol] + Nickel [cytosol] → ADP [cytosol] + H+ [cytosol] + Phosphate [cytosol] + Nickel [periplasm]. Nickle (Ni+2) ABC transporter (periplasm) (EC 3.6.3.24), encoded by WP_067940532.1.
- Nickel [periplasm] → Nickel [cytosol]. Nickel (+2) transport in via permease (no H+), no gene assigned.
- Nickel [cytosol] + H+ [periplasm] → H+ [cytosol] + Nickel [periplasm]. Nickle (Ni+2) transport out via proton antiport (periplasm), encoded by WP_067941618.1 or WP_067942322.1.
- H+ [periplasm] + Nitrite [periplasm] ⇌ H+ [cytosol] + Nitrite [cytosol]. Nitrite transport in via proton symport, reversible (periplasm), encoded by WP_067941377.1 or WP_084355260.1.
- Nitrite [cytosol] + Nitrate [periplasm] → Nitrate [cytosol] + Nitrite [periplasm]. Nitrate transport in via nitrite antiport (periplasm), encoded by WP_084355260.1.
- ATP [cytosol] + H2O [cytosol] + Zinc [cytosol] → ADP [cytosol] + H+ [cytosol] + Phosphate [cytosol] + Zinc [periplasm]. Zinc (Zn+2) ABC transporter, efflux (periplasm) (EC 3.6.3.5), encoded by WP_067940532.1.
- Zinc [periplasm] → Zinc [cytosol]. Zinc transport in via permease (no H+), no gene assigned.
- Zinc [cytosol] + H+ [periplasm] → H+ [cytosol] + Zinc [periplasm]. Zinc (Zn+2) transport out via proton antiport (periplasm), encoded by WP_067941618.1 or WP_067942322.1.

Subsystem: Inorganic Ion Transport and Metabolism